MapMan bin: Protein modification > ADP-ribosylation > ADP-ribose glycohydrolase *(PARG)
Species: Solanum tuberosum
Database: MapMan bin assignment (Mercator4 v7, UniTato)
Identifier: 18.6.2
Parent bin: Protein modification > ADP-ribosylation

Genes assigned to this bin (2):
- Soltu.DM.12G020160
- Soltu.DM.12G003820
